Organism: Pseudomonas baltica. Proteins placed by automatic annotation (unreviewed entries).

Member. Genes: H7993_07660 (A0A7X1G4D7)
  apo-[peptidyl-carrier protein] + CoA = holo-[peptidyl-carrier protein] + adenosine 3',5'-bisphosphate + H(+) [RHEA:46228]
  apo-[aryl-carrier protein] + CoA = holo-[aryl-carrier protein] + adenosine 3',5'-bisphosphate + H(+) [RHEA:48404]

Pathway: enterobactin biosynthesis (siderophore biosynthesis) in Pseudomonas baltica.
